L-proline degradation into L-glutamate in Lentzea jiangxiensis

Class: Amino-acid degradation. Proteins placed by automatic annotation (unreviewed entries).

Sub-pathway: L-glutamate from L-proline
Step 1 of 2: proline dehydrogenase (EC 1.5.5.2). Genes: SAMN05421507_10186 (A0A1H0DRM1), SAMN05421507_110164 (A0A1H0TQD2)
  L-proline + a quinone = (S)-1-pyrroline-5-carboxylate + a quinol + H(+) [RHEA:23784]
Step 2 of 2: L-glutamate gamma-semialdehyde dehydrogenase (EC 1.2.1.88). Genes: SAMN05421507_101581 (A0A1H0EZI2), SAMN05421507_110163 (A0A1H0TRS7)
  L-glutamate 5-semialdehyde + NAD(+) + H2O = L-glutamate + NADH + 2 H(+) [RHEA:30235]
